A KEGG organism pathway
Organism: Varanus komodoensis (Komodo dragon) (Eukaryotes > Animals > Reptiles > Squamata)
Derived from the reference map by orthology, which does not show that the pathway is active here.

Genes:
  DYNC1H1 (123026393): cytoplasmic dynein 1 heavy chain 1 [K10413]
  DYNC2H1 (123029391): cytoplasmic dynein 2 heavy chain 1 isoform X1 [K10414]
  DYNC1I2 (123017206): cytoplasmic dynein 1 intermediate chain 2 isoform X1 [K10415]
  DYNC1I1 (123022769): cytoplasmic dynein 1 intermediate chain 1 isoform X1 [K10415]
  DYNC1LI1 (123016751): cytoplasmic dynein 1 light intermediate chain 1 [K10416]
  DYNC1LI2 (123018047): cytoplasmic dynein 1 light intermediate chain 2 [K10416]
  DYNC2LI1 (123022869): cytoplasmic dynein 2 light intermediate chain 1 [K10417]
  DYNLL2 (123023489): dynein light chain 2, cytoplasmic [K10418]
  DYNLL1 (123030374): dynein light chain 1, cytoplasmic [K10418]
  DYNLRB2 (123025510): dynein light chain roadblock-type 2 [K10419]
  DYNLRB1 (123031995): dynein light chain roadblock-type 1 isoform X1 [K10419]
  DYNLT1 (123019225): dynein light chain Tctex-type 1 [K10420]
  DYNLT3 (123029227): dynein light chain Tctex-type 3 isoform X1 [K10420]
  DYNLT4 (123024240): dynein light chain Tctex-type 4 [K25420]
  DYNLT5 (123033839): dynein light chain Tctex-type 5 [K25421]
  DNAH2 (123016626): dynein axonemal heavy chain 2 [K10408]
  123016996: dynein axonemal heavy chain 11-like [K10408]
  DNAH17 (123018236): dynein axonemal heavy chain 17 [K10408]
  DNAH11 (123022858): dynein axonemal heavy chain 11 [K10408]
  DNAH7 (123024430): dynein axonemal heavy chain 7 [K10408]
  DNAH3 (123025193): dynein axonemal heavy chain 3 isoform X1 [K10408]
  DNAH10 (123028601): dynein axonemal heavy chain 10 isoform X1 [K10408]
  DNAH5 (123029637): dynein axonemal heavy chain 5 [K10408]
  DNAH8 (123029772): dynein axonemal heavy chain 8 isoform X1 [K10408]
  DNAH6 (123030219): dynein axonemal heavy chain 6 isoform X1 [K10408]
  DNAH14 (123033510): LOW QUALITY PROTEIN: dynein axonemal heavy chain 14 [K10408]
  DNAH12 (123034097): dynein axonemal heavy chain 12 [K10408]
  DNAH1 (123034121): dynein axonemal heavy chain 1 [K10408]
  DNAH9 (123035663): dynein axonemal heavy chain 9 [K10408]
  DNAI1 (123030237): dynein axonemal intermediate chain 1 [K10409]
  DNAI2 (123032043): dynein axonemal intermediate chain 2 [K11143]
  DNAI3 (123024490): dynein axonemal intermediate chain 3 [K24722]
  DNAI4 (123024176): dynein axonemal intermediate chain 4 [K24723]
  DNALI1 (123018884): axonemal dynein light intermediate polypeptide 1 [K10410]
  DNAL1 (123026474): dynein axonemal light chain 1 isoform X1 [K10411]
  DNAL4 (123028855): dynein axonemal light chain 4 [K10412]
  DCTN1 (123023113): dynactin subunit 1 isoform X1 [K04648]
  DCTN2 (123029892): dynactin subunit 2 isoform X1 [K10424]
  DCTN3 (123030253): dynactin subunit 3 [K10425]
  DCTN4 (123035830): dynactin subunit 4 [K10426]
  DCTN5 (123034879): dynactin subunit 5 isoform X1 [K10427]
  DCTN6 (123017528): dynactin subunit 6 [K10428]
  ACTR1B (123027075): beta-centractin isoform X1 [K16575]
  ACTR1A (123027117): alpha-centractin isoform X1 [K16575]
  ACTR10 (123026776): actin-related protein 10 [K16576]
  CAPZA2 (123019864): F-actin-capping protein subunit alpha-2 isoform X1 [K10364]
  CAPZA1 (123031869): F-actin-capping protein subunit alpha-1 [K10364]
  CAPZA3 (123034659): F-actin-capping protein subunit alpha-3 [K10364]
  123034704: F-actin-capping protein subunit alpha-1-like [K10364]
  CAPZB (123030977): F-actin-capping protein subunit beta isoform X1 [K10365]
  BICDL2 (123032059): BICD family-like cargo adapter 2 [K16756]
  BICDL1 (123032812): BICD family-like cargo adapter 1 [K16756]
  HOOK3 (123030198): protein Hook homolog 3 isoform X1 [K16536]
  123022780: tubulin alpha-3 chain-like [K07374]
  123022894: tubulin alpha-3 chain [K07374]
  123024764: tubulin alpha-3 chain [K07374]
  123027453: tubulin alpha-4A chain [K07374]
  123027454: tubulin alpha-1D chain [K07374]
  123031992: tubulin alpha-8 chain isoform X1 [K07374]
  123033154: tubulin alpha-1B chain [K07374]
  123033156: tubulin alpha-1A chain [K07374]
  123036125: tubulin alpha-4 chain-like [K07374]
  TUBA8 (123036313): tubulin alpha-8 chain [K07374]
  TUBB (123017929): tubulin beta chain [K07375]
  123020614: tubulin beta-2 chain [K07375]
  TUBB2A (123020634): tubulin beta-2A chain [K07375]
  TUBB6 (123021547): tubulin beta-6 chain isoform X1 [K07375]
  TUBB4B (123028232): tubulin beta-4B chain [K07375]
  TUBB4A (123030075): tubulin beta-4A chain [K07375]
  TUBB1 (123036414): tubulin beta-1 chain [K07375]
  TUBG1 (123031897): tubulin gamma-1 chain [K10389]
  TUBD1 (123023411): tubulin delta chain isoform X1 [K10390]
  TUBE1 (123021475): tubulin epsilon chain isoform X1 [K10391]
  KIF5B (123020687): kinesin-1 heavy chain isoform X1 [K10396; EC 5.6.1.3]
  KIF5C (123027488): kinesin heavy chain [K10396; EC 5.6.1.3]
  KIF5A (123029826): kinesin heavy chain [K10396; EC 5.6.1.3]
  KLC4 (123022975): kinesin light chain 4 isoform X1 [K10407]
  KLC3 (123026159): kinesin light chain 3 [K10407]
  KLC1 (123026559): kinesin light chain 1 isoform X1 [K10407]
  KLC2 (123032643): kinesin light chain 2 isoform X1 [K10407]
  KIF3A (123035879): kinesin-like protein KIF3A isoform X1 [K10394]
  KIF3B (123036232): kinesin-like protein KIF3B [K20196]
  KIFAP3 (123028001): kinesin-associated protein 3 [K25388]
  KIF3C (123018731): kinesin-like protein KIF3C [K20197]
  KIF17 (123030049): kinesin-like protein KIF17 [K20198]
  KIF1C (123016593): kinesin-like protein KIF1C isoform X1 [K10392]
  KIF1B (123030980): kinesin-like protein KIF1B isoform X1 [K10392]
  KIF1A (123033377): kinesin-like protein KIF1A isoform X1 [K10392]
  KIF13A (123021683): kinesin-like protein KIF13A isoform X1 [K17914]
  KIF13B (123033637): kinesin-like protein KIF13B isoform X1 [K17914]
  KIF14 (123024628): kinesin-like protein KIF14 [K17915]
  KIF16B (123035697): kinesin-like protein KIF16B isoform X1 [K17916]
  STARD9 (123026346): stAR-related lipid transfer protein 9 isoform X1 [K16491]
  KIF4A (123016667): chromosome-associated kinesin KIF4A [K10395]
  KIF7 (123027743): kinesin-like protein KIF7 isoform X1 [K18806]
  KIF21A (123019972): kinesin-like protein KIF21A [K24185]
  KIF21B (123030014): kinesin-like protein KIF21B isoform X1 [K24185]
  KIF27 (123031500): kinesin-like protein KIF27 isoform X1 [K24186]
  KIF11 (123018499): kinesin-like protein KIF11 [K10398]
  KIF20B (123018170): LOW QUALITY PROTEIN: kinesin-like protein KIF20B [K10402]
  123020360: kinesin-like protein KIF20A [K10402]
  KIF20A (123034043): kinesin-like protein KIF20A [K10402]
  KIF23 (123030743): kinesin-like protein KIF23 [K17387]
  CENPE (123022645): LOW QUALITY PROTEIN: centromere-associated protein E [K11498]
  KIF18A (123021263): kinesin-like protein KIF18A [K10401]
  KIF19 (123016501): kinesin-like protein KIF19 [K26157]
  KIF9 (123020792): kinesin-like protein KIF9 [K10397]
  KIF6 (123033680): kinesin-like protein KIF6 [K10397]
  KIF22 (123032190): kinesin-like protein KIF22 [K10403]
  KIF26B (123017786): kinesin-like protein KIF26B [K10404]
  KIF26A (123026863): kinesin-like protein KIF26A isoform X1 [K10404]
  KIF15 (123036844): kinesin-like protein KIF15 isoform X1 [K10400]
  KIF2B (123019043): kinesin-like protein KIF2B [K10393]
  KIF24 (123030163): kinesin-like protein KIF24 [K10393]
  KIF2A (123031262): kinesin-like protein KIF2A isoform X1 [K10393]
  KIF2C (123033896): kinesin-like protein KIF2C [K10393]
  KIFC1 (123023900): kinesin-like protein KIFC1 [K10405; EC 5.6.1.4]
  KIFC3 (123025448): kinesin-like protein KIFC3 isoform X1 [K10406]
  KIFC2 (123035251): kinesin-like protein KIFC2 [K10406]
  KIF25 (123022323): kinesin-like protein KIF25 [K18627]
  123017868: unconventional myosin-Ig-like isoform X1 [K10356]
  MYO1F (123021457): unconventional myosin-If [K10356]
  MYO1B (123021869): unconventional myosin-Ib isoform X1 [K10356]
  MYO1C (123023633): unconventional myosin-Ic [K10356]
  MYO1E (123027623): unconventional myosin-Ie [K10356]
  MYO1H (123028535): unconventional myosin-Ih [K10356]
  123029836: unconventional myosin-Ia-like [K10356]
  MYO1D (123031785): unconventional myosin-Id [K10356]
  123033018: unconventional myosin-Ie-like [K10356]
  MYO3B (123017149): LOW QUALITY PROTEIN: myosin-IIIb [K08834; EC 2.7.11.1]
  MYO3A (123020955): myosin-IIIa isoform X1 [K08834; EC 2.7.11.1]
  MYO5B (123023992): unconventional myosin-Vb [K10357]
  MYO5A (123027674): unconventional myosin-Va isoform X1 [K10357]
  MYO5C (123027675): unconventional myosin-Vc [K10357]
  MYO6 (123019100): unconventional myosin-VI isoform X1 [K10358]
  MYO7A (123033524): unconventional myosin-VIIa isoform X1 [K10359]
  MYO7B (123026194): unconventional myosin-VIIb [K21868]
  MYO9A (123027729): unconventional myosin-IXa isoform X1 [K10360]
  MYO9B (123036591): unconventional myosin-IXb isoform X1 [K10360]
  MYO10 (123021508): unconventional myosin-X [K12559]
  123027527: unconventional myosin-X-like [K12559]
  MYO18A (123023680): unconventional myosin-XVIIIa isoform X1 [K10362]
  MYO18B (123028531): unconventional myosin-XVIIIb [K10362]
  MYO19 (123023357): unconventional myosin-XIX isoform X1 [K25838]
  MYH15 (123029028): myosin-15 [K24220]
  MYH7B (123031951): myosin-7B [K24220]
  123035430: myosin-3 [K24220]
  123035431: LOW QUALITY PROTEIN: myosin-4-like [K24220]
  123018648: myosin-7 [K17751]
  123018649: myosin-6-like [K17751]
  MYH11 (123025059): myosin-11 isoform X1 [K10352]
  MYH9 (123028915): myosin-9 [K10352]
  123032104: myosin-10-like isoform X1 [K10352]
  MYH10 (123035475): myosin-10 isoform X1 [K10352]
  MYL1 (123024320): myosin light chain 1/3, skeletal muscle isoform isoform X1 [K05738]
  MYL3 (123020771): myosin light chain 3 [K12749]
  MYL4 (123031796): myosin light chain 4 [K12750]
  123019230: myosin light polypeptide 6-like [K12751]
  123019233: myosin light polypeptide 6 isoform X1 [K12751]
  MYL2 (123028625): myosin regulatory light chain 2, ventricular/cardiac muscle isoform [K10351]
  MYL5 (123030174): myosin light chain 5 [K12753]
  MYL7 (123027005): myosin regulatory light chain 2, atrial isoform [K12754]
  MYL9 (123031968): myosin regulatory light polypeptide 9 [K12755]
  MYL10 (123023463): myosin regulatory light chain 10 [K12756]
  MYL12B (123020335): myosin regulatory light chain 12B [K12757]
  MYL11 (123032173): myosin regulatory light chain 2, skeletal muscle isoform [K12758]
  ACTA1 (123018449): actin, alpha skeletal muscle [K10354]
  ACTA2 (123018471): actin, aortic smooth muscle [K12313]
  123026375: actin, alpha cardiac muscle 1-like [K12314]
  ACTC1 (123026633): actin, alpha cardiac muscle 1 [K12314]
  ACTG2 (123016825): actin, gamma-enteric smooth muscle isoform X1 [K12315]
  ACTB (123024932): actin, cytoplasmic 1 [K05692]
  123033814: actin, clone 302-like [K05692]
  ACTG1 (123036901): actin, cytoplasmic 2 [K05692]
  TNNC1 (123034330): troponin C, slow skeletal and cardiac muscles [K05865]
  TNNI1 (123024424): LOW QUALITY PROTEIN: troponin I, slow skeletal muscle [K10371]
  TNNT1 (123032082): troponin T, slow skeletal muscle [K10372]
  TNNC2 (123018838): troponin C, skeletal muscle [K12042]
  TNNI2 (123021321): troponin I, fast skeletal muscle [K12043]
  TNNT3 (123021374): troponin T, fast skeletal muscle [K12046]
  TNNI3 (123032274): troponin I, cardiac muscle [K12044]
  TNNT2 (123032243): troponin T, cardiac muscle isoform X1 [K12045]
  TPM1 (123027649): tropomyosin alpha-1 chain isoform X1 [K10373]
  TPM2 (123030226): tropomyosin beta chain isoform X1 [K10374]
  123032519: tropomyosin alpha-3 chain isoform X1 [K09290]
  123016504: tropomyosin alpha-1 chain-like [K10375]

This pathway is Motor proteins - Varanus komodoensis (Komodo dragon).
KEGG pathway vko04814
Class: Cellular Processes > Cell motility
